MapMan bin: Protein modification > phosphorylation (part 2 of 2)
Species: Brassica napus
Database: MapMan bin assignment (PLAZA 5.0)
Identifier: 18.4
Parent bin: Protein modification
Child terms with annotated genes: Protein modification > phosphorylation > TKL protein kinase superfamily (1771); Protein modification > phosphorylation > protein kinase (CDC7) (2); Protein modification > phosphorylation > protein kinase (Haspin) (2); Protein modification > phosphorylation > bifunctional protein kinase and mRNA endoribonuclease (IRE) (5); Protein modification > phosphorylation > protein kinase (NAK) (9); Protein modification > phosphorylation > protein kinase (NEK) (15); Protein modification > phosphorylation > protein kinase (SCY1) (6); Protein modification > phosphorylation > protein kinase (TTK) (4); Protein modification > phosphorylation > protein kinase (ULK) (18); Protein modification > phosphorylation > protein kinase (VPS15) (4); Protein modification > phosphorylation > protein kinase (WEE) (4); Protein modification > phosphorylation > STE protein kinase superfamily (140); Protein modification > phosphorylation > protein kinase (TLK) (4); Protein modification > phosphorylation > atypical protein kinase (RIO) (8); Protein modification > phosphorylation > atypical protein kinase (ABC1) (48); Protein modification > phosphorylation > bifunctional cGMP-dependent protein kinase and phosphatase (PKG) (2); Protein modification > phosphorylation > protein tyrosine phosphatase (PTP) superfamily (28); Protein modification > phosphorylation > protein serine/threonine phosphatase superfamily (385); Protein modification > phosphorylation > protein aspartate phosphatase superfamily (64); Protein modification > phosphorylation > protein dual-specifity phosphatase families (16); Protein modification > phosphorylation > CMGC protein kinase superfamily (280); Protein modification > phosphorylation > CK protein kinase superfamily (63); Protein modification > phosphorylation > CAMK protein kinase superfamily (309); Protein modification > phosphorylation > AGC protein kinase superfamily (105); Protein modification > phosphorylation > protein kinase (Aurora) (8); Protein modification > phosphorylation > protein kinase (BUB) (2); Protein modification > phosphorylation > protein kinase (BUD32) (2)

Protein modification > phosphorylation > protein kinase (NEK), continued:
- C03p41150
- C03p69430
- C04p29940
- C05p43200
- C05p62490
- C07p40370

Protein modification > phosphorylation > protein kinase (SCY1) (6):
C02p28990 A02p17340 A09p41890 A07p37690 C05p21960 C06p45570

Protein modification > phosphorylation > protein kinase (TTK) (4):
C06p30850, A07p43040, C06p51690, A07p27860

Protein modification > phosphorylation > protein kinase (ULK) (18):
- C09p57750
- C05p34020
- C03p10540
- A06p07140
- C08p36890
- C04p38670
- A08p03270
- A07p25810
- A10p20860
- A08p04180
- C03p89540
- A09p54030
- C08p04440
- A03p20890
- C03p24540
- A03p09050
- C06p28050
- A04p05830

Protein modification > phosphorylation > protein kinase (VPS15) (4):
A01p08650 A01p08660 A06p04880 C01p10120

Protein modification > phosphorylation > protein kinase (WEE) (4):
- A08p37490
- A09p68450
- C08p00400
- C08p53070

Protein modification > phosphorylation > STE protein kinase superfamily (140):
- A01p01810
- A01p08350
- A01p15360
- A01p18100
- A01p24210
- A01p33660
- A01p35710
- A02p02690
- A02p07770
- A02p09630
- A02p09900
- A02p15720
- A02p16520
- A02p18750
- A02p26500
- A03p06730
- A03p12290
- A03p13300
- A03p13970
- A03p14270
- A03p16750
- A03p28060
- A03p33900
- A03p35590
- A03p38250
- A03p40810
- A03p42080
- A03p42100
- A03p42760
- A03p45030
- A03p56470
- A04p13460
- A04p22740
- A04p24980
- A05p13240
- A05p15400
- A05p18560
- A05p19460
- A05p26320
- A05p34250
- A05p41820
- A05p41980
- A05p42700
- A06p00760
- A06p05820
- A06p27540
- A06p37840
- A07p16870
- A07p17040
- A07p21040
- A07p27030
- A07p29780
- A07p35550
- A07p36810
- A07p44650
- A08p02580
- A08p11130
- A08p20670
- A09p05080
- A09p15340
- A09p28500
- A09p30200
- A09p33860
- A09p43320
- A09p44740
- A10p03610
- A10p05700
- A10p12370
- A10p12740
- A10p13940
- A10p15670
- A10p15910
- A10p23950
- C01p01950
- C01p09390
- C01p19310
- C01p23060
- C01p43030
- C01p45460
- C02p07260
- C02p13430
- C02p16050
- C02p16460
- C02p26170
- C02p27690
- C02p31130
- C02p42190
- C03p07750
- C03p14430
- C03p15570
- C03p16410
- C03p16660
- C03p19710
- C03p33920
- C03p41240
- C03p46440
- C03p49700
- C03p51530
- C03p51540
- C03p52520
- C03p55910
- C03p66500
- C03p90230
- C04p17160
- C04p20690
- C04p47230
- C04p62000
- C05p03290
- C05p05230
- C05p07030
- C05p40960
- C05p52010
- C05p61070
- C05p61230
- C05p62420
- C06p09600
- C06p13200
- C06p14490
- C06p20390
- C06p29760
- C06p33990
- C06p40690
- C06p44290
- C06p53490
- C07p24680
- C07p24900
- C07p40400
- C07p54690
- C08p10010
- C08p25320
- C08p26820
- C09p05490
- C09p18610
- C09p36060
- C09p38090
- C09p45910
- C09p46230
- C09p50220
- C09p50640
- C09p62420

Protein modification > phosphorylation > protein kinase (TLK) (4):
- BNapus_Darmor_BZH_scaffold_38p01260
- C02p10520
- A10p19090
- C09p55170

Protein modification > phosphorylation > atypical protein kinase (RIO) (8):
A01p23550 A03p48230 A04p19370 A09p44300 C01p29210 C04p54940 C07p46260 C08p26540

Protein modification > phosphorylation > atypical protein kinase (ABC1) (48):
- A01p06880
- A01p30410
- A01p31140
- A02p23010
- A02p39990
- A02p40080
- A03p02240
- A03p21900
- A03p22540
- A05p06380
- A05p40510
- A06p08010
- A06p31730
- A06p35580
- A06p35730
- A07p08360
- A07p27040
- A07p33030
- A07p37960
- A08p21360
- A09p01190
- A09p64420
- A10p08400
- A10p30990
- C01p07650
- C01p38660
- C01p39670
- C02p36770
- C02p59880
- C02p60040
- C03p02580
- C03p25970
- C03p26690
- C03p61250
- C04p07340
- C04p27550
- C05p09610
- C05p59620
- C06p29770
- C06p39280
- C06p45880
- C07p13060
- C07p42810
- C07p42960
- C08p48200
- C09p01280
- C09p38980
- C09p71500

Protein modification > phosphorylation > bifunctional cGMP-dependent protein kinase and phosphatase (PKG) (2):
A07p00600 C07p01090

Protein modification > phosphorylation > protein tyrosine phosphatase (PTP) superfamily (28):
A02p03570, A03p33120, A04p25370, A05p12670, A05p44320, A06p21790, A07p29640, A07p38020, A07p39670, A08p00580, A09p26550, A10p03500, A10p22720, BNapus_Darmor_BZH_scaffold_122p00280, BNapus_Darmor_BZH_scaffold_99p00300, C02p08380, C03p40300, C03p69000, C04p16560, C04p62480, C05p03190, C06p33820, C06p45930, C06p47960, C09p27400,
C09p33680, C09p60690, C09p75920

Protein modification > phosphorylation > protein serine/threonine phosphatase superfamily (385):
A01p06510, A01p09540, A01p17320, A01p17970, A01p22220, A01p23430, A01p23490, A01p26960, A01p34700, A01p37250, A01p37470, A02p00740, A02p03940, A02p05010, A02p07330, A02p14520, A02p14970, A02p23030, A02p25070, A02p34250, A02p38050, A02p38150, A02p38780, A02p38820, A02p39690,
A02p40000, A03p00890, A03p08950, A03p11890, A03p15370, A03p16040, A03p16740, A03p19280, A03p22330, A03p22610, A03p23660, A03p26170, A03p29320, A03p30640, A03p33080, A03p34210, A03p34800, A03p35800, A03p35960, A03p39220, A03p41510, A03p49080, A03p56480, A03p56880, A03p58040,
A03p61030, A03p61700, A03p62440, A04p00100, A04p00660, A04p02550, A04p04860, A04p10130, A04p11560, A04p19470, A04p20700, A04p22730, A04p25920, A04p26880, A04p29970, A04p32260, A04p32400, A05p00910, A05p03070, A05p03220, A05p06250, A05p06560, A05p10450, A05p11920, A05p15410,
A05p16050, A05p16060, A05p19430, A05p21520, A05p23890, A05p27100, A05p29140, A05p32490, A05p32830, A05p32980, A05p34210, A05p36880, A05p37980, A05p39160, A05p39580, A05p41350, A05p44350, A06p02310, A06p04680, A06p04740, A06p07080, A06p09600, A06p12140, A06p13480, A06p13600,
A06p14520, A06p20720, A06p30490, A06p35730, A06p36220, A06p36520, A06p37300, A06p38110, A06p42280, A06p42290, A06p42500, A06p47870, A07p03660, A07p12640, A07p14570, A07p19370, A07p22340, A07p24160, A07p36410, A07p38910, A07p43500, A07p44640, A08p03210, A08p05690, A08p17280,
A08p17830, A08p18470, A08p20910, A08p24190, A08p27000, A08p28570, A08p30380, A08p30770, A08p30830, A08p34780, A08p35170, A08p35530, A08p37140, A08p37310, A09p02750, A09p05000, A09p05520, A09p08440, A09p14100, A09p17880, A09p20820, A09p25040, A09p25050, A09p27910, A09p31970,
A09p39520, A09p42470, A09p44440, A09p44630, A09p47920, A09p48080, A09p51060, A09p54290, A09p55520, A09p55930, A09p58780, A09p60210, A09p65070, A09p65910, A09p66430, A10p02110, A10p05560, A10p05720, A10p05980, A10p06130, A10p06450, A10p07670, A10p14380, A10p16310, A10p16340,
A10p20980, A10p29630, A10p32950, A10p33260, A10p33790, BNapus_Darmor_BZH_scaffold_117p00020, BNapus_Darmor_BZH_scaffold_122p00220, BNapus_Darmor_BZH_scaffold_145p00200, BNapus_Darmor_BZH_scaffold_149p00150, BNapus_Darmor_BZH_scaffold_99p00250, C01p07180, C01p11120, C01p21820, C01p22790, C01p27710, C01p29060, C01p29160, C01p34380, C01p44110, C01p47180, C01p47480, C01p52550, C02p00110, C02p00620, C02p01100,
C02p02830, C02p04630, C02p04740, C02p08760, C02p10040, C02p12790, C02p23560, C02p24520, C02p27090, C02p36780, C02p39810, C02p52600, C02p57280, C02p57380, C02p58330, C02p58400, C02p59470, C03p01150, C03p09390, C03p09450, C03p10420, C03p13970, C03p17970, C03p18870, C03p19700,
C03p22470, C03p26450, C03p26800, C03p28210, C03p31260, C03p35420, C03p37250, C03p40260, C03p41600, C03p42390, C03p43450, C03p43600, C03p47600, C03p48600, C03p50830, C03p70970, C03p72890, C03p77130, C03p86270, C03p86900, C03p87570, C03p89570, C03p90240, C04p00840, C04p01060,
C04p03700, C04p03870, C04p07210, C04p07660, C04p10230, C04p12850, C04p15480, C04p20700, C04p21640, C04p21650, C04p22090, C04p24350, C04p29910, C04p30740, C04p33980, C04p37360, C04p37660, C04p43610, C04p55030, C04p56530, C04p58890, C04p63200, C04p64270, C04p67850, C04p69760,
C04p69920, C05p02020, C05p05110, C05p05240, C05p05460, C05p05630, C05p07180, C05p08570, C05p11310, C05p14380, C05p15980, C05p16120, C05p16740, C05p21400, C05p24940, C05p36260, C05p37420, C05p41840, C05p44540, C05p49110, C05p49540, C05p49760, C05p51510, C05p51960, C05p55330,
C05p56740, C05p57120, C05p58180, C05p58600, C05p60580, C05p61630, C06p01280, C06p01880, C06p02450, C06p02530, C06p06850, C06p11370, C06p13260, C06p22430, C06p25470, C06p43830, C06p47060, C06p52140, C06p53480, C07p18770, C07p21460, C07p25960, C07p34700, C07p34740, C07p34760,
C07p35030, C07p35040, C07p40100, C07p41160, C07p41960, C07p42310, C07p42810, C07p46300, C07p47120, C07p54700, C07p55190, C07p56160, C07p58930, C07p59430, C07p60020, C07p63720, C08p00690, C08p00880, C08p03230, C08p06390, C08p09780, C08p11430, C08p12500, C08p18090, C08p18150,
C08p18660, C08p21470, C08p26650, C08p26730, C08p30160, C08p30290, C08p33870, C08p37170, C08p38500, C08p38900, C08p42100, C08p43670, C08p48910, C08p50010, C08p50590, C09p02820, C09p05410, C09p06020, C09p06810, C09p09550, C09p16990, C09p22230, C09p26350, C09p32040, C09p35380,
C09p48730, C09p51360, C09p51400, C09p55520, C09p57910, C09p70000, C09p73920, C09p74170, C09p74710, C09p75890

Protein modification > phosphorylation > protein aspartate phosphatase superfamily (64):
A01p12960 A01p20180 A03p00370 A03p05240 A03p12450 A03p19520 A03p41310 A03p52860 A04p28040 A04p30000 A05p12000 A05p17240 A05p30020 A05p30350 A06p45950 A06p46440 A07p10230 A07p10240 A07p22710 A08p00210 A08p15030 A08p24850 A08p24860 A08p30310 A09p04120
A09p36680 A09p48910 A10p16170 A10p25920 C01p15610 C01p25320 C01p44510 C01p49270 C03p00530 C03p06030 C03p14660 C03p22750 C03p50450 C03p50470 C03p76170 C03p76180 C03p83130 C03p93290 C04p11550 C04p15540 C04p65450 C04p67820 C05p28520 C05p45290 C05p45930
C06p10810 C06p16290 C06p23220 C07p15760 C07p28810 C07p29640 C07p48650 C07p51300 C08p18780 C08p31270 C09p04330 C09p49840 C09p65000 C09p68490

Protein modification > phosphorylation > protein dual-specifity phosphatase families (16):
A01p31460, A03p44390, A04p04680, A05p41890, A06p34620, A07p06680, A07p08790, A09p62310, C01p40090, C03p55010, C04p37060, C05p61140, C07p10150, C07p13640, C07p43870, C08p45870

Protein modification > phosphorylation > CMGC protein kinase superfamily (280):
A01p03100, A01p05690, A01p08990, A01p09700, A01p10740, A01p14200, A01p16060, A01p22840, A01p24360, A01p25230, A01p28110, A01p28670, A01p31380, A01p39090, A02p17280, A02p28300, A02p30790, A02p31980, A02p42660, A02p43590, A02p44260, A03p00050, A03p06710, A03p07420, A03p09260,
A03p16540, A03p21460, A03p23830, A03p24470, A03p24860, A03p31990, A03p32070, A03p32720, A03p34310, A03p50580, A03p51490, A03p51710, A03p63620, A04p02030, A04p02040, A04p05600, A04p10070, A04p14220, A04p17660, A04p23700, A04p29990, A04p34260, A05p03400, A05p03990, A05p04830,
A05p06030, A05p06320, A05p14650, A05p16450, A05p18200, A05p18650, A05p24220, A05p31730, A05p32090, A05p34720, A05p42220, A05p42510, A05p44870, A06p00980, A06p06550, A06p06870, A06p08960, A06p14170, A06p18940, A06p21310, A06p27720, A06p31760, A06p36980, A06p37720, A06p42450,
A06p44430, A06p45280, A06p46590, A07p01820, A07p02500, A07p03520, A07p15380, A07p19980, A07p21730, A07p24830, A07p25040, A07p25340, A07p29730, A07p29810, A07p30660, A07p33580, A07p34110, A07p35210, A07p37780, A07p39390, A07p39550, A07p40140, A08p01830, A08p13960, A08p14130,
A08p30270, A08p30590, A08p34310, A08p34450, A09p00350, A09p05690, A09p08370, A09p11740, A09p18680, A09p19440, A09p21020, A09p21800, A09p23390, A09p25060, A09p27830, A09p28880, A09p32670, A09p43130, A09p44540, A09p46110, A09p46590, A09p52050, A09p52070, A09p52530, A09p53210,
A09p57120, A09p60080, A09p60120, A09p65410, A09p66140, A09p68230, A10p02280, A10p08080, A10p18180, A10p20680, A10p27300, BNapus_Darmor_BZH_scaffold_113p00090, BNapus_Darmor_BZH_scaffold_114p00300, BNapus_Darmor_BZH_scaffold_97p00070, C01p03450, C01p05840, C01p06270, C01p10530, C01p11310, C01p12700, C01p17450, C01p20050, C01p30310, C01p31500, C01p35640,
C01p36320, C01p39970, C01p49720, C02p11310, C02p28940, C02p31080, C02p31100, C02p44840, C02p46290, C02p48350, C02p49490, C02p62600, C02p63710, C02p64530, C02p64580, C03p00080, C03p00190, C03p07730, C03p10790, C03p19470, C03p25370, C03p28420, C03p29160, C03p29650, C03p39010,
C03p39070, C03p39820, C03p41780, C03p61210, C03p66070, C03p66240, C03p70100, C03p81440, C03p81710, C03p91070, C04p03980, C04p04740, C04p05660, C04p06960, C04p07270, C04p19510, C04p32920, C04p32950, C04p38330, C04p43540, C04p47740, C04p52390, C04p60140, C04p67830, C04p72080,
C05p02090, C05p07950, C05p08350, C05p16450, C05p37930, C05p48150, C05p48590, C05p52520, C05p61440, C05p62170, C06p09260, C06p12240, C06p14440, C06p15000, C06p17410, C06p18540, C06p21530, C06p26410, C06p26650, C06p27160, C06p33910, C06p34020, C06p35510, C06p40130, C06p41060,
C06p42670, C06p45660, C06p47620, C06p47790, C06p48500, C06p50800, C07p03890, C07p05730, C07p22690, C07p28530, C07p30800, C07p30810, C07p31880, C07p34860, C07p40510, C07p41500, C07p48900, C07p49940, C07p50210, C07p61190, C08p13040, C08p13230, C08p18320, C08p18440, C08p18820,
C08p23780, C08p25120, C08p28350, C08p28910, C08p34750, C08p35290, C08p36000, C08p40140, C08p43190, C08p43520, C08p43560, C08p49370, C08p50300, C08p52670, C09p00550, C09p06280, C09p09450, C09p13810, C09p16230, C09p23360, C09p24540, C09p26740, C09p27910, C09p32050, C09p35250,
C09p36710, C09p39190, C09p53790, C09p57470, C09p67150

Protein modification > phosphorylation > CK protein kinase superfamily (63):
- C01p10600
- C03p10160
- C06p47020
- A10p02880
- C08p52560
- C09p48680
- A07p38870
- C02p14690
- C09p25700
- A01p39910
- A03p13040
- C07p56480
- C07p26730
- C09p14590
- A02p18160
- A01p09360
- C03p32480
- A02p27790
- A09p67880
- C01p21850
- A09p55460
- C09p58790
- C08p10930
- A08p20000
- C05p54180
- C05p02630
- C03p46540
- A03p38340
- A01p17370
- C01p10930
- C03p15220
- C09p26360
- A09p12380
- C08p38450
- C07p56310
- A01p09050
- A09p68120
- C03p76820
- A10p21330
- C08p52220
- A02p04780
- A03p58460
- A09p20310
- C01p40470
- A01p31630
- A03p58280
- BNapus_Darmor_BZH_scaffold_78p00450
- A10p14340
- A10p32550
- A01p41260
- C02p43890
- A04p07710
- A03p08710
- A02p08750
- A08p24390
- A09p20830
- C02p09740
- A05p43420
- C01p50930
- C02p30190
- C05p63120
- C04p41380
- A05p35730

Protein modification > phosphorylation > CAMK protein kinase superfamily (309):
A01p35400, A06p04590, C06p02720, C02p26950, C04p20140, A07p43580, C09p69210, A09p50390, BNapus_Darmor_BZH_scaffold_113p00080, A06p18380, C03p81430, C09p65900, A10p18850, A06p46340, A07p18590, C05p29130, C04p64890, C03p51150, C01p29740, A05p44860, C01p32240, A01p23170, C04p45830, C08p33060, A09p44990,
C07p47820, A10p15870, A03p21350, C07p29100, A08p34850, C09p69200, A04p12940, A07p10020, A09p64770, C07p25630, C07p52940, C05p39960, C03p02260, A08p32690, C09p56850, BNapus_Darmor_BZH_scaffold_38p02560, A10p18880, A02p40930, A10p28860, A06p28180, A05p30490, A04p26210, C03p58830, A04p31850, C09p50260,
C08p05300, A08p32760, A06p07700, C03p39800, A06p35870, A05p14110, C04p02440, C08p12070, A06p19130, A01p29680, C02p60810, A10p20320, A07p17010, C04p63590, A04p19480, C03p20740, C02p46620, A02p40890, C03p65650, C03p14860, C03p75620, C09p07590, C09p11990, C04p27890, A02p07750,
C07p61080, A10p28870, C04p18470, A06p34100, A08p18980, A04p34580, A04p07470, A09p06520, C05p10600, A04p03520, A03p41040, C06p52260, C04p23500, C06p02730, C02p60800, C04p69270, BNapus_Darmor_BZH_scaffold_97p00080, A10p31300, A01p32130, A04p20500, A05p25690, A10p20250, A04p12180, C05p09290, A02p16170,
A05p21150, A03p41770, C07p38050, A07p36250, C02p11590, A04p17570, C07p45770, A07p41530, A03p47810, A06p07710, A03p49760, C06p30580, A06p15110, A02p01420, A09p43570, BNapus_Darmor_BZH_scaffold_38p01050, A06p04600, C08p53500, C01p12690, C02p13410, BNapus_Darmor_BZH_scaffold_38p01030, C01p03590, C08p12410, C01p28760, A03p23090,
C03p25220, C07p24860, C04p56270, A05p02050, C02p60820, C04p35740, A01p10730, A06p35270, BNapus_Darmor_BZH_scaffold_146p00070, A08p13950, C07p61520, C08p24410, C06p48770, C02p05660, A10p25620, C03p20000, C05p48840, C05p46120, C04p60950, C03p62790, C08p27090, A01p24060, C08p15590, A06p33510, A06p30270,
A01p13300, A09p63680, C09p53200, C08p48420, C09p68340, C05p00800, A02p29360, A10p18890, C02p00060, C08p42910, C04p09040, A10p00760, C04p55050, C08p23570, C09p54880, A02p05560, A09p63760, A01p23160, C06p24590, C02p40110, A09p65620, A09p68920, A03p21740, C03p06310, C09p75440,
C01p28800, C05p07050, C04p59290, C02p00050, C04p18880, C03p34600, A03p67330, C07p43240, C07p60070, C09p55510, C08p49700, C08p25580, A10p28130, A03p16970, A10p15040, A03p60480, C01p19730, A03p04010, C04p72370, A03p28620, C05p17320, A05p23570, A03p40210, C08p47260, C01p07980,
C01p41120, C01p16030, A09p36220, A01p25670, C01p44910, C05p06730, A01p07230, C07p46630, A06p40100, C08p47170, A08p03800, C09p71940, A05p38510, A08p33730, C09p64700, A03p17650, A08p03580, C08p11710, C05p35700, A09p59610, C08p03970, A02p36410, A09p26140, A01p14950, A07p17670,
A07p27620, C09p49490, BNapus_Darmor_BZH_scaffold_38p02390, C04p41130, A08p04940, C09p07280, A06p09000, C05p57410, A05p32310, C06p43610, A01p00930, A10p26750, C03p88400, C01p37470, C03p58110, C01p18740, C01p43710, C09p54860, A03p05420, C02p55340, A05p11470, A03p48530, A06p34540, C09p56920, A03p54620,
C05p62720, C01p01060, C04p14960, A06p05840, C03p48890, A01p03240, A07p23480, C03p25740, A01p04440, C03p04480, A08p12270, A03p36680, A03p01890, C01p04830, A08p24570, A01p15780, A05p07560, C07p15280, C06p49950, C04p14970, A03p12670, A07p03040, C05p37020, A04p24220, A07p40420,
A02p05500, A03p62490, A05p42940, C08p15520, C03p50110, A05p15130, C03p44320, C09p33180, A04p27370, A03p02940, C09p54890, A08p25220, A04p23100, C04p46640, A10p17740, A09p06860, C04p52340, A09p11290, A05p02600, C07p42710, C04p03100, A09p10120, C02p02980, A06p05610, A08p35040,
A02p40900, A03p64060, A02p25290, A05p11500, C09p13300, C07p05190, C08p14040, C07p58320, C07p05990

Protein modification > phosphorylation > AGC protein kinase superfamily (105):
C09p72250 A05p35020 C03p67140 A07p21260 A02p07940 A09p35770 C05p48500 C01p37560 C06p06400 A10p31580 A09p58890 C08p05020 C04p14130 C09p14560 C07p14110 A06p02620 A10p13100 A10p16050 C05p43240 C05p59150 A01p41690 C06p03020 C04p25720 C08p06980 C03p16200
C05p02260 C01p22650 A08p24400 C09p73280 A08p04660 A08p06190 A06p04430 A07p09160 A10p32460 C07p00570 C04p56230 C01p46350 C06p20760 A03p13770 A06p12370 C04p41370 C05p14640 A06p41050 C02p36340 A01p05120 C03p14540 A01p36540 A03p12390 C05p52970 C08p42220
A05p31960 C05p59140 C09p50040 A09p12350 BNapus_Darmor_BZH_scaffold_149p00220 C02p15760 BNapus_Darmor_BZH_scaffold_167p00110 A04p07690 A05p40070 A04p06590 C02p13580 A05p05000 C09p46860 A06p29040 A05p27910 C04p71260 A05p11010 C08p28150 A02p22720 A06p44810 A07p07040 A05p09510 C04p46530 C05p29700 A04p33500
C02p62100 A04p12790 A02p09480 C04p05830 A04p20470 C07p36690 C05p57510 C07p10650 BNapus_Darmor_BZH_scaffold_167p00120 A07p01350 C07p02750 A07p00280 C03p76810 C03p64570 C01p52480 C04p11760 A06p26920 A05p40080 A01p29740 A05p17950 A01p17850 C06p15230 C01p05600 A10p02440 C01p46370
A05p36810 A05p38630 C05p55250 C07p31400 A09p45960

Protein modification > phosphorylation > protein kinase (Aurora) (8):
C04p06450, A01p05460, A05p05510, A04p33880, C01p06060, C03p87000, C04p71610, A08p17880

Protein modification > phosphorylation > protein kinase (BUB) (2):
- A09p58770
- C08p42090

Protein modification > phosphorylation > protein kinase (BUD32) (2):
C07p41870, A06p36610
